Terpenoid backbone biosynthesis - Comamonas serinivorans
KEGG pathway cser00900
Organism: Comamonas serinivorans (Prokaryotes > Bacteria > Betaproteobacteria > Comamonas)
The steps and any description are KEGG's general ones. This genome's genes are matched to them by orthology.
Class: Metabolism > Metabolism of terpenoids and polyketides

Terpenoids, also known as isoprenoids, are a large class of natural products consisting of isoprene (C5) units. There are two biosynthetic pathways, the mevalonate pathway and the non-mevalonate pathway or the MEP/DOXP pathway, for the terpenoid building blocks: isopentenyl diphosphate (IPP) and dimethylallyl diphosphate (DMAPP). The action of prenyltransferases then generates higher-order building blocks: geranyl diphosphate (GPP), farsenyl diphosphate (FPP), and geranylgeranyl diphosphate (GGPP), which are the precursors of monoterpenoids (C10), sesquiterpenoids (C15), and diterpenoids (C20), respectively. Condensation of these building blocks gives rise to the precursors of sterols (C30) and carotenoids (C40). The MEP/DOXP pathway is absent in higher animals and fungi, but in green plants the MEP/DOXP and mevalonate pathways co-exist in separate cellular compartments. The MEP/DOXP pathway, operating in the plastids, is responsible for the formation of essential oil monoterpenes and linalyl acetate, some sesquiterpenes, diterpenes, and carotenoids and phytol. The mevalonate pathway, operating in the cytosol, gives rise to triterpenes, sterols, and most sesquiterpenes.

## C5 isoprenoid biosynthesis, non-mevalonate pathway (module M00096, partly present)
(1) D-Glyceraldehyde 3-phosphate + Pyruvate <=> 1-Deoxy-D-xylulose 5-phosphate. Pyruvate + D-Glyceraldehyde 3-phosphate <=> 1-Deoxy-D-xylulose 5-phosphate + CO2 (R05636, EC 2.2.1.7). Catalysed by 1-deoxy-D-xylulose-5-phosphate synthase: CCO03_11390.
(2) 1-Deoxy-D-xylulose 5-phosphate => 2-C-Methyl-D-erythritol 4-phosphate. 2-C-Methyl-D-erythritol 4-phosphate + NADP+ <=> 1-Deoxy-D-xylulose 5-phosphate + NADPH + H+ (R05688, EC 1.1.1.267). Catalysed by 1-deoxy-D-xylulose-5-phosphate reductoisomerase: CCO03_14815.
(3) 2-C-Methyl-D-erythritol 4-phosphate => 4-(Cytidine 5'-diphospho)-2-C-methyl-D-erythritol. 2-C-Methyl-D-erythritol 4-phosphate + CTP <=> 4-(Cytidine 5'-diphospho)-2-C-methyl-D-erythritol + Diphosphate (R05633, EC 2.7.7.60). Catalysed by 2-C-methyl-D-erythritol 4-phosphate cytidylyltransferase: CCO03_14350.
(4) 4-(Cytidine 5'-diphospho)-2-C-methyl-D-erythritol => 2-Phospho-4-(cytidine 5'-diphospho)-2-C-methyl-D-erythritol. 4-(Cytidine 5'-diphospho)-2-C-methyl-D-erythritol + ATP <=> 2-Phospho-4-(cytidine 5'-diphospho)-2-C-methyl-D-erythritol + ADP (R05634, EC 2.7.1.148). Catalysed by 4-diphosphocytidyl-2-C-methyl-D-erythritol kinase: CCO03_16535.
(5) 2-Phospho-4-(cytidine 5'-diphospho)-2-C-methyl-D-erythritol => 2-C-Methyl-D-erythritol 2,4-cyclodiphosphate. 2-Phospho-4-(cytidine 5'-diphospho)-2-C-methyl-D-erythritol <=> 2-C-Methyl-D-erythritol 2,4-cyclodiphosphate + CMP (R05637, EC 4.6.1.12). Catalysed by 2-C-methyl-D-erythritol 2,4-cyclodiphosphate synthase: CCO03_07525.
(6) 2-C-Methyl-D-erythritol 2,4-cyclodiphosphate => 1-Hydroxy-2-methyl-2-butenyl 4-diphosphate. 2-C-Methyl-D-erythritol 2,4-cyclodiphosphate + 2 Reduced ferredoxin <=> 1-Hydroxy-2-methyl-2-butenyl 4-diphosphate + H2O + 2 Oxidized ferredoxin (R08689, EC 1.17.7.1). Catalysed by (E)-4-hydroxy-3-methylbut-2-enyl-diphosphate synthase: CCO03_13585. Alternatively: 1-Hydroxy-2-methyl-2-butenyl 4-diphosphate + H2O + Oxidized flavodoxin <=> 2-C-Methyl-D-erythritol 2,4-cyclodiphosphate + Reduced flavodoxin (R10859, EC 1.17.7.3). Catalysed by (E)-4-hydroxy-3-methylbut-2-enyl-diphosphate synthase: CCO03_13585.
(7) 1-Hydroxy-2-methyl-2-butenyl 4-diphosphate => Isopentenyl diphosphate. 1-Hydroxy-2-methyl-2-butenyl 4-diphosphate + 2 Reduced ferredoxin + 2 H+ <=> Isopentenyl diphosphate + 2 Oxidized ferredoxin + H2O (R05884, EC 1.17.7.4). Catalysed by 4-hydroxy-3-methylbut-2-en-1-yl diphosphate reductase: CCO03_11190.
(8) Isopentenyl diphosphate <=> Dimethylallyl diphosphate. Reaction R01123. No gene is listed for this step.

## C10-C20 isoprenoid biosynthesis, bacteria (module M00364, partly present)
(1) Dimethylallyl diphosphate + Isopentenyl diphosphate => Geranyl diphosphate. Dimethylallyl diphosphate + Isopentenyl diphosphate <=> Diphosphate + Geranyl diphosphate (R01658, EC 2.5.1.1). Catalysed by farnesyl diphosphate synthase: CCO03_11395.
(2) Geranyl diphosphate + Isopentenyl diphosphate => trans,trans-Farnesyl diphosphate. Geranyl diphosphate + Isopentenyl diphosphate <=> Diphosphate + trans,trans-Farnesyl diphosphate (R02003, EC 2.5.1.10). Catalysed by farnesyl diphosphate synthase: CCO03_11395.
(3) trans,trans-Farnesyl diphosphate + Isopentenyl diphosphate => Geranylgeranyl diphosphate. Reaction R02061. No gene is listed for this step.

## Further reactions
  Acetyl-CoA <=> Acetoacetyl-CoA. 2 Acetyl-CoA <=> CoA + Acetoacetyl-CoA (R00238, EC 2.3.1.16, 2.3.1.9). Catalysed by acetyl-CoA C-acetyltransferase: CCO03_05495, CCO03_07760, CCO03_09350, CCO03_09645, CCO03_10365, CCO03_12320, CCO03_16745, CCO03_18710.
  1-Hydroxy-2-methyl-2-butenyl 4-diphosphate => Dimethylallyl diphosphate. Dimethylallyl diphosphate + 2 Oxidized ferredoxin + H2O <=> 1-Hydroxy-2-methyl-2-butenyl 4-diphosphate + 2 Reduced ferredoxin + 2 H+ (R08210, EC 1.17.7.4). Catalysed by 4-hydroxy-3-methylbut-2-en-1-yl diphosphate reductase: CCO03_11190.
  trans,trans-Farnesyl diphosphate => di-trans,poly-cis-Undecaprenyl diphosphate. trans,trans-Farnesyl diphosphate + 8 Isopentenyl diphosphate <=> di-trans,poly-cis-Undecaprenyl diphosphate + 8 Diphosphate (R06447, EC 2.5.1.31). Catalysed by undecaprenyl diphosphate synthase: CCO03_14825.
  trans,trans-Farnesyl diphosphate => all-trans-Octaprenyl diphosphate. trans,trans-Farnesyl diphosphate + 5 Isopentenyl diphosphate <=> all-trans-Octaprenyl diphosphate + 5 Diphosphate (R09248, EC 2.5.1.90). Catalysed by octaprenyl-diphosphate synthase: CCO03_15685.
  S-Farnesyl protein => Protein C-terminal S-farnesyl-L-cysteine. S-Farnesyl protein + H2O <=> Protein C-terminal S-farnesyl-L-cysteine + Peptide (R09845, EC 3.4.24.84). Catalysed by STE24 endopeptidase: CCO03_14240.

## Compounds on the reference map, across all species
Pyruvate; Acetyl-CoA; D-Glyceraldehyde 3-phosphate; Isopentenyl diphosphate; Dimethylallyl diphosphate; Acetoacetyl-CoA; Geranyl diphosphate; Geranylgeranyl diphosphate; (S)-3-Hydroxy-3-methylglutaryl-CoA; (R)-Mevalonate; trans,trans-Farnesyl diphosphate; (R)-5-Phosphomevalonate; (2E,6E)-Farnesol; (R)-5-Diphosphomevalonate; all-trans-Hexaprenyl diphosphate; cis-1,4-Polyisoprene; 2-trans,6-trans-Farnesal; all-trans-Nonaprenyl diphosphate; all-trans-Octaprenyl diphosphate; all-trans-Heptaprenyl diphosphate; all-trans-Pentaprenyl diphosphate; Protein C-terminal S-farnesyl-L-cysteine; di-trans,poly-cis-Undecaprenyl diphosphate; Protein C-terminal S-farnesyl-L-cysteine methyl ester; Phytyl diphosphate; ditrans,polycis-Polyprenyl diphosphate; Polyprenol; 2-C-Methyl-D-erythritol 4-phosphate; 4-(Cytidine 5'-diphospho)-2-C-methyl-D-erythritol; 2-Phospho-4-(cytidine 5'-diphospho)-2-C-methyl-D-erythritol; 1-Deoxy-D-xylulose 5-phosphate; 2-C-Methyl-D-erythritol 2,4-cyclodiphosphate; 1-Hydroxy-2-methyl-2-butenyl 4-diphosphate; Isoprene; 2-cis,6-trans-Farnesyl diphosphate; all-trans-Decaprenyl diphosphate; trans,octacis-Decaprenyl diphosphate; Farnesylcysteine; 2-cis,6-cis-Farnesyl diphosphate; tritrans,heptacis-Undecaprenyl diphosphate; trans,polycis-Polyprenyl diphosphate; S-Farnesyl protein; trans,trans-Farnesyl phosphate; Isopentenyl phosphate; (R)-Mevalonate 3-phosphate; (R)-Mevalonate 3,5-bisphosphate; trans-Anhydromevalonate 5-phosphate

## Related pathways
  Glycolysis / Gluconeogenesis; Ubiquinone and other terpenoid-quinone biosynthesis; Cysteine and methionine metabolism; Carotenoid biosynthesis
